Toluene degradation - Acinetobacter variabilis
KEGG pathway avb00623
Organism: Acinetobacter variabilis (Prokaryotes > Bacteria > other Gammaproteobacteria > Acinetobacter)
Genes are placed on KEGG's reference pathway by orthology. The organism may not use every step.
Class: Metabolism > Xenobiotics biodegradation and metabolism

[Reactions]
- 4-Methylcatechol => 3-Methyl-cis,cis-hexadienedioate. 4-Methylcatechol + Oxygen <=> 3-Methyl-cis,cis-hexadienedioate (R05299, EC 1.13.11.1). Catalysed by catechol 1,2-dioxygenase: catA_1 (RYU24_15380).
- 3-Methyl-cis,cis-hexadienedioate => 4-Methylmuconolactone. 4-Methylmuconolactone <=> 3-Methyl-cis,cis-hexadienedioate (R05300, EC 5.5.1.1). Catalysed by muconate cycloisomerase: catB (RYU24_15400).
- 3-Methyl-cis,cis-hexadienedioate <=> 3-Methylmuconolactone (R09229, EC 5.5.1.1). Catalysed by muconate cycloisomerase: catB.
